Organism: Physcomitrella patens
Source: MossCyc enzyme list, placed on PMN pathways by enzyme name (computationally predicted pathway/genome database)

Reaction steps:
1. an acetoacetyl-[acp] + NADPH + H+ => a (3R)-3-hydroxybutanoyl-[acp] + NADP+ (EC 1.1.1.100)
   no enzyme is linked to this step in the database
2. a (3R)-3-hydroxybutanoyl-[acp] => H2O + a (2E)-but-2-enoyl-[acp] (EC 4.2.1.59)
   no enzyme is linked to this step in the database
3. a (2E)-but-2-enoyl-[acp] + NADPH + H+ => a butanoyl-[acp] + NADP+ (EC 1.3.1.39, 1.3.1.10)
   no enzyme is linked to this step in the database
4. a butanoyl-[acp] + a malonyl-[acp] + H+ => a 3-oxohexanoyl-[acp] + CO2 + a soluble [acyl-carrier protein] (EC 2.3.1.179, 2.3.1.41)
   no enzyme is linked to this step in the database
5. a 3-oxohexanoyl-[acp] + NADPH + H+ => a (3R)-3-hydroxyhexanoyl-[acp] + NADP+ (EC 1.1.1.100)
   no enzyme is linked to this step in the database
6. a (3R)-3-hydroxyhexanoyl-[acp] => a (2E)-hex-2-enoyl-[acp] + H2O (EC 4.2.1.59)
   no enzyme is linked to this step in the database
7. a (2E)-hex-2-enoyl-[acp] + NADPH + H+ => a hexanoyl-[acp] + NADP+ (EC 1.3.1.39, 1.3.1.10)
   no enzyme is linked to this step in the database
8. a hexanoyl-[acp] + a malonyl-[acp] + H+ => a 3-oxooctanoyl-[acp] + CO2 + a soluble [acyl-carrier protein] (EC 2.3.1.179, 2.3.1.41)
   no enzyme is linked to this step in the database
9. a 3-oxooctanoyl-[acp] + NADPH + H+ => a (3R)-3-hydroxyoctanoyl-[acp] + NADP+ (EC 1.1.1.100)
   no enzyme is linked to this step in the database
10. a (3R)-3-hydroxyoctanoyl-[acp] => a (2E)-oct-2-enoyl-[acp] + H2O (EC 4.2.1.59)
   no enzyme is linked to this step in the database
11. a (2E)-oct-2-enoyl-[acp] + NADPH + H+ => an octanoyl-[acp] + NADP+ (EC 1.3.1.39, 1.3.1.10)
   no enzyme is linked to this step in the database
12. an octanoyl-[acp] + a malonyl-[acp] + H+ => a 3-oxodecanoyl-[acp] + CO2 + a soluble [acyl-carrier protein] (EC 2.3.1.179, 2.3.1.41)
   no enzyme is linked to this step in the database
13. a 3-oxodecanoyl-[acp] + NADPH + H+ => a (3R)-3-hydroxydecanoyl-[acp] + NADP+ (EC 1.1.1.100)
   no enzyme is linked to this step in the database
14. a (3R)-3-hydroxydecanoyl-[acp] => a (2E)-dec-2-enoyl-[acp] + H2O (EC 4.2.1.59)
   no enzyme is linked to this step in the database
15. a (2E)-dec-2-enoyl-[acp] + NADPH + H+ => a decanoyl-[acp] + NADP+ (EC 1.3.1.104, 1.3.1.10, 1.3.1.39)
   no enzyme is linked to this step in the database
16. a decanoyl-[acp] + a malonyl-[acp] + H+ => a 3-oxododecanoyl-[acp] + CO2 + a soluble [acyl-carrier protein] (EC 2.3.1.179, 2.3.1.41)
   no enzyme is linked to this step in the database
17. a 3-oxododecanoyl-[acp] + NADPH + H+ => a (3R)-3-hydroxydodecanoyl-[acp] + NADP+ (EC 1.1.1.100)
   no enzyme is linked to this step in the database
18. a (3R)-3-hydroxydodecanoyl-[acp] => a (2E)-dodec-2-enoyl-[acp] + H2O (EC 4.2.1.59)
   no enzyme is linked to this step in the database
19. a (2E)-dodec-2-enoyl-[acp] + NADPH + H+ => a dodecanoyl-[acp] + NADP+ (EC 1.3.1.104, 1.3.1.10, 1.3.1.39)
   no enzyme is linked to this step in the database
20. a dodecanoyl-[acp] + a malonyl-[acp] + H+ => a 3-oxotetradecanoyl-[acp] + CO2 + a soluble [acyl-carrier protein] (EC 2.3.1.41, 2.3.1.179)
   no enzyme is linked to this step in the database
21. a 3-oxotetradecanoyl-[acp] + NADPH + H+ => a (3R)-3-hydroxytetradecanoyl-[acp] + NADP+ (EC 1.1.1.100)
   no enzyme is linked to this step in the database
22. a (3R)-3-hydroxytetradecanoyl-[acp] => a (2E)-tetradec-2-enoyl-[acp] + H2O (EC 4.2.1.59)
   no enzyme is linked to this step in the database
23. a (2E)-tetradec-2-enoyl-[acp] + NADPH + H+ => a myristoyl-[acp] + NADP+ (EC 1.3.1.104, 1.3.1.10, 1.3.1.39)
   no enzyme is linked to this step in the database
24. a myristoyl-[acp] + a malonyl-[acp] + H+ => a 3-oxohexadecanoyl-[acp] + CO2 + a soluble [acyl-carrier protein] (EC 2.3.1.179, 2.3.1.41)
   no enzyme is linked to this step in the database
25. a 3-oxohexadecanoyl-[acp] + NADPH + H+ => a (3R)-3-hydroxyhexadecanoyl-[acp] + NADP+ (EC 1.1.1.100)
   no enzyme is linked to this step in the database
26. a (3R)-3-hydroxyhexadecanoyl-[acp] => H2O + a (2E)-hexadec-2-enoyl-[acp] (EC 4.2.1.59)
   no enzyme is linked to this step in the database
27. a (2E)-hexadec-2-enoyl-[acp] + NADPH + H+ => a palmitoyl-[acp] + NADP+ (EC 1.3.1.104, 1.3.1.10, 1.3.1.39)
   no enzyme is linked to this step in the database
28. a palmitoyl-[acp] + H2O => palmitate + a soluble [acyl-carrier protein] + H+ (EC 3.1.2.14)
   no enzyme is linked to this step in the database
29. palmitate + coenzyme A + ATP => palmitoyl-CoA + diphosphate + AMP (EC 6.2.1.3)
   enzyme: palmitate-CoA ligase, encoded by Pp3c3_22420, Pp3c21_2490, Pp3c6_11410, Pp3c22_7980, Pp3c21_9810, Pp3c5_7620, Pp3c5_20840, Pp3c18_21060, Pp3c18_21068, Pp3c16_15390, Pp3c7_1820, Pp3c12_20700

Genes (12): Pp3c3_22420, Pp3c21_2490, Pp3c6_11410, Pp3c22_7980, Pp3c21_9810, Pp3c5_7620, Pp3c5_20840, Pp3c18_21060, Pp3c18_21068, Pp3c16_15390, Pp3c7_1820, Pp3c12_20700

This is the pathway palmitate biosynthesis III

Identifier: PWY-8279
Pathway class: Palmitate Biosynthesis
Linked pathways: an acetoacetyl-[acp] -> fatty acid biosynthesis initiation I
Evidence in the reference record: computational
